Organism: Liquorilactobacillus ghanensis DSM 18630. Proteins placed by automatic annotation (unreviewed entries).

Sub-pathway: L-cysteine from L-serine
Step 1 of 2: serine O-acetyltransferase (EC 2.3.1.30). Genes: FC89_GL000982 (A0A0R1VT70)
  L-serine + acetyl-CoA = O-acetyl-L-serine + CoA [RHEA:24560]
Step 2 of 2: cysteine synthase (EC 2.5.1.47). Genes: FC89_GL000981 (A0A0R1VKR3)
  O-acetyl-L-serine + hydrogen sulfide = L-cysteine + acetate [RHEA:14829]

Pathway: L-cysteine biosynthesis (amino-acid biosynthesis) in Liquorilactobacillus ghanensis DSM 18630.
